Aromatic Compounds Degradation, B Ketoadipate pathway in Gordonia westfalica DSM 44215
Subsystem of EMBL GEMs Gordonia westfalica DSM 44215, a genome-scale metabolic model of Gordonia westfalica DSM 44215. It holds 7 reactions and 9 genes.
The model file names no subsystems; reactions are grouped by the subsystem or pathway that their identifiers have in BiGG, VMH, KEGG or MetaCyc, so a group may be only a fragment of its pathway.

reaction | equation | compartment | EC | gene rule | PMID
Benzoate 1,2-dioxygenase | H+ + NADH + O2 + Benzoate -> NAD+ + Cis-1,2-Dihydroxycyclohexa-3,5-diene-1-carboxylate | cytosol | 1.14.12.10 | (WP_074853707.1 and WP_074853709.1) or (WP_074852005.1 and WP_074853003.1 and WP_074853711.1) or (WP_074853707.1 and WP_074853709.1 and WP_074853711.1) | -
1,2-dihydrodihydroxybenzoate dehydrogenase | NAD+ + Cis-1,2-Dihydroxycyclohexa-3,5-diene-1-carboxylate -> CO2 + NADH + Catechol | cytosol | 1.3.1.25 | - | -
Catechol 1,2-dioxygenase; | O2 + Catechol -> 2 H+ + Cis,cis-Muconate | cytosol | 1.13.11.1 | WP_074850498.1 | -
Muconate cycloisomerase | H+ + Cis,cis-Muconate <-> Mucolactone | cytosol | 5.5.1.1 | WP_074853715.1 | -
Mucolactone isomerase | Mucolactone <-> 5-Oxo-4,5-dihydrofuran-2-acetate | cytosol | 5.3.3.4 | WP_074853719.1 | -
3-oxoadipate enol-lactone hydrolase | H2O + 5-Oxo-4,5-dihydrofuran-2-acetate -> H+ + 3-Oxoadipate | cytosol | 3.1.1.24 | WP_074853700.1 | -
3-oxoadipate CoA-transferase | Succinyl-CoA + 3-Oxoadipate -> 3-Oxoadipyl-CoA + Succinate | cytosol | 2.8.3.6 | - | -